5-phospho-alpha-D-ribose 1-diphosphate biosynthesis in Paenilisteria riparia FSL S10-1204

Class: Metabolic intermediate biosynthesis. Proteins placed by automatic annotation (unreviewed entries).

Sub-pathway: 5-phospho-alpha-D-ribose 1-diphosphate from D-ribose 5-phosphate (route I)
Step 1 of 1: ribose-phosphate diphosphokinase (EC 2.7.6.1). Genes: prs (PRIP_15644, W7DBP6)
  D-ribose 5-phosphate + ATP = 5-phospho-alpha-D-ribose 1-diphosphate + AMP + H(+) [RHEA:15609]

Not placed at a step:
Member: phosphopentomutase (EC 5.4.2.7). Genes: deoB (PRIP_08170, W7DIC4)
  alpha-D-ribose 1-phosphate = D-ribose 5-phosphate [RHEA:18793]
  2-deoxy-alpha-D-ribose 1-phosphate = 2-deoxy-D-ribose 5-phosphate [RHEA:27658]
